A KEGG organism pathway
Organism: Proteus appendicitidis (Prokaryotes > Bacteria > Enterobacteria > Proteus)
Genes are placed on KEGG's reference pathway by orthology. The organism may not use every step.
Only part of this genome's gene assignments is listed here.

[Reactions]
- Propanoyl-CoA <=> Propenoyl-CoA. Electron-transferring flavoprotein + Propanoyl-CoA <=> Reduced electron-transferring flavoprotein + Propenoyl-CoA (R04432, EC 1.3.8.1). Catalysed by butyryl-CoA dehydrogenase: QQS39_16275.
- Propenoyl-CoA <=> 3-Hydroxypropionyl-CoA. 3-Hydroxypropionyl-CoA <=> Propenoyl-CoA + H2O (R03045, EC 4.2.1.17). Catalysed by 3-hydroxyacyl-CoA dehydrogenase / enoyl-CoA hydratase / 3-hydroxybutyryl-CoA epimerase: fadJ (QQS39_12715); 3-hydroxyacyl-CoA dehydrogenase / enoyl-CoA hydratase / 3-hydroxybutyryl-CoA epimerase / enoyl-CoA isomerase: fadB (QQS39_02225).
- beta-Alanine => Pantothenate. ATP + (R)-Pantoate + beta-Alanine <=> AMP + Diphosphate + Pantothenate (R02473, EC 6.3.2.1). Catalysed by pantoate--beta-alanine ligase: panC (QQS39_04170).
- L-Aspartate => beta-Alanine. L-Aspartate <=> beta-Alanine + CO2 (R00489, EC 4.1.1.11). Catalysed by aspartate 1-decarboxylase: panD (QQS39_04165).
- 3-Aminopropanal => beta-Alanine. 3-Aminopropanal + NAD+ + H2O <=> beta-Alanine + NADH + H+ (R00904, EC 1.2.1.3). Catalysed by aldehyde dehydrogenase (NAD+): QQS39_14030.
- 4-Aminobutyraldehyde => 4-Aminobutanoate. 4-Aminobutyraldehyde + NAD+ + H2O <=> 4-Aminobutanoate + NADH + H+ (R02549, EC 1.2.1.3). Catalysed by aldehyde dehydrogenase (NAD+): QQS39_14030.

Name of this pathway: beta-Alanine metabolism - Proteus appendicitidis
KEGG pathway papp00410
Class: Metabolism > Metabolism of other amino acids
